A KEGG organism pathway
Organism: Proteus penneri (Prokaryotes > Bacteria > Enterobacteria > Proteus)
Derived from the reference map by orthology, which does not show that the pathway is active here.
Only part of this genome's gene assignments is listed here.

Reaction sequence 1:
Step 1: Acetyl-CoA + Oxaloacetate <=> Citrate. Citrate + CoA <=> Acetyl-CoA + H2O + Oxaloacetate (R00351, EC 2.3.3.1). Catalysed by citrate synthase: I6G31_04320.
Step 2: Citrate <=> Isocitrate. Citrate <=> cis-Aconitate + H2O (R01325, EC 4.2.1.3). Catalysed by aconitate hydratase 2 / 2-methylisocitrate dehydratase: acnB (I6G31_14500); aconitate hydratase A / 2-methylisocitrate dehydratase: acnA (I6G31_01305). Then: Isocitrate <=> cis-Aconitate + H2O (R01900, EC 4.2.1.3). Catalysed by aconitate hydratase 2 / 2-methylisocitrate dehydratase: acnB; aconitate hydratase A / 2-methylisocitrate dehydratase: acnA. Alternatively: Citrate <=> Isocitrate (R01324, EC 4.2.1.3). Catalysed by aconitate hydratase 2 / 2-methylisocitrate dehydratase: acnB; aconitate hydratase A / 2-methylisocitrate dehydratase: acnA.
Step 3: Isocitrate => 2-Oxoglutarate. Isocitrate + NADP+ <=> Oxalosuccinate + NADPH + H+ (R01899, EC 1.1.1.42). Catalysed by isocitrate dehydrogenase: icd (I6G31_02710). Then: Oxalosuccinate <=> 2-Oxoglutarate + CO2 (R00268, EC 1.1.1.42). Catalysed by isocitrate dehydrogenase: icd. Alternatively: Isocitrate + NADP+ <=> 2-Oxoglutarate + CO2 + NADPH + H+ (R00267, EC 1.1.1.42). Catalysed by isocitrate dehydrogenase: icd.
Step 4: 2-Oxoglutarate + Enzyme N6-(lipoyl)lysine => [Dihydrolipoyllysine-residue succinyltransferase] S-succinyldihydrolipoyllysine. 2-Oxoglutarate + Thiamin diphosphate <=> 3-Carboxy-1-hydroxypropyl-ThPP + CO2 (R00621, EC 1.2.4.2). Catalysed by 2-oxoglutarate dehydrogenase E1 component: sucA (I6G31_04295). Then: 3-Carboxy-1-hydroxypropyl-ThPP + Enzyme N6-(lipoyl)lysine <=> [Dihydrolipoyllysine-residue succinyltransferase] S-succinyldihydrolipoyllysine + Thiamin diphosphate (R03316, EC 1.2.4.2). Catalysed by 2-oxoglutarate dehydrogenase E1 component: sucA. Alternatively: 2-Oxoglutarate + Enzyme N6-(lipoyl)lysine <=> [Dihydrolipoyllysine-residue succinyltransferase] S-succinyldihydrolipoyllysine + CO2 (R01700, EC 1.2.4.2). Catalysed by 2-oxoglutarate dehydrogenase E1 component: sucA.
Step 5: [Dihydrolipoyllysine-residue succinyltransferase] S-succinyldihydrolipoyllysine <=> Succinyl-CoA + Enzyme N6-(dihydrolipoyl)lysine. Succinyl-CoA + Enzyme N6-(dihydrolipoyl)lysine <=> CoA + [Dihydrolipoyllysine-residue succinyltransferase] S-succinyldihydrolipoyllysine (R02570, EC 2.3.1.61). Catalysed by 2-oxoglutarate dehydrogenase E2 component (dihydrolipoamide succinyltransferase): odhB (I6G31_04290).
Step 6: Enzyme N6-(dihydrolipoyl)lysine <=> Enzyme N6-(lipoyl)lysine. Enzyme N6-(dihydrolipoyl)lysine + NAD+ <=> Enzyme N6-(lipoyl)lysine + NADH + H+ (R07618, EC 1.8.1.4). Catalysed by dihydrolipoyl dehydrogenase: lpdA (I6G31_14495).
Step 7: Succinyl-CoA <=> Succinate. ATP + Succinate + CoA <=> ADP + Orthophosphate + Succinyl-CoA (R00405, EC 6.2.1.5). Catalysed by succinyl-CoA synthetase alpha subunit: sucD (I6G31_04280); succinyl-CoA synthetase beta subunit: sucC (I6G31_04285).
Step 8: Succinate <=> Fumarate. Quinone + Succinate <=> Hydroquinone + Fumarate (R02164, EC 1.3.5.1). Catalysed by succinate dehydrogenase flavoprotein subunit: sdhA (I6G31_04305); succinate dehydrogenase iron-sulfur subunit: I6G31_04300; succinate dehydrogenase cytochrome b subunit: sdhC (I6G31_04315); succinate dehydrogenase membrane anchor subunit: sdhD (I6G31_04310); succinate dehydrogenase flavoprotein subunit: frdA (I6G31_07150); succinate dehydrogenase iron-sulfur subunit: I6G31_07155; succinate dehydrogenase subunit C: frdC (I6G31_07160); succinate dehydrogenase subunit D: frdD (I6G31_07165).
Step 9: Fumarate <=> (S)-Malate. (S)-Malate <=> Fumarate + H2O (R01082, EC 4.2.1.2). Catalysed by fumarate hydratase, class II: fumC (I6G31_01190).
Step 10: (S)-Malate => Oxaloacetate. (S)-Malate + NAD+ <=> Oxaloacetate + NADH + H+ (R00342, EC 1.1.1.37). Catalysed by malate dehydrogenase: mdh (I6G31_07980). Alternatively: (S)-Malate + Quinone <=> Oxaloacetate + Hydroquinone (R00361, EC 1.1.5.4). Catalysed by malate dehydrogenase (quinone): mqo (I6G31_03420).

Reaction sequence 2:
Step 1: Pyruvate + Thiamin diphosphate => 2-(alpha-Hydroxyethyl)thiamine diphosphate. Pyruvate + Thiamin diphosphate <=> 2-(alpha-Hydroxyethyl)thiamine diphosphate + CO2 (R00014, EC 1.2.4.1). Catalysed by pyruvate dehydrogenase E1 component: aceE (I6G31_14485).
Step 2: 2-(alpha-Hydroxyethyl)thiamine diphosphate + Enzyme N6-(lipoyl)lysine <=> [Dihydrolipoyllysine-residue acetyltransferase] S-acetyldihydrolipoyllysine + Thiamin diphosphate (R03270, EC 1.2.4.1). Catalysed by pyruvate dehydrogenase E1 component: aceE.
Step 3: [Dihydrolipoyllysine-residue acetyltransferase] S-acetyldihydrolipoyllysine <=> Acetyl-CoA + Enzyme N6-(dihydrolipoyl)lysine. Acetyl-CoA + Enzyme N6-(dihydrolipoyl)lysine <=> CoA + [Dihydrolipoyllysine-residue acetyltransferase] S-acetyldihydrolipoyllysine (R02569, EC 2.3.1.12). Catalysed by pyruvate dehydrogenase E2 component (dihydrolipoyllysine-residue acetyltransferase): aceF (I6G31_14490).
* Alternative to steps 1-3: Pyruvate => Acetyl-CoA. Pyruvate + CoA + NAD+ <=> Acetyl-CoA + CO2 + NADH + H+ (R00209, EC 1.2.1.104). Catalysed by pyruvate dehydrogenase E1 component: aceE; dihydrolipoyl dehydrogenase: lpdA; pyruvate dehydrogenase E2 component (dihydrolipoyllysine-residue acetyltransferase): aceF.
Step 4: Enzyme N6-(dihydrolipoyl)lysine <=> Enzyme N6-(lipoyl)lysine. Reaction R07618 (lpdA), as in step 6 of reaction sequence 1.

Further reactions:
* Oxaloacetate => Phosphoenolpyruvate. ATP + Oxaloacetate <=> ADP + Phosphoenolpyruvate + CO2 (R00341, EC 4.1.1.49). Catalysed by phosphoenolpyruvate carboxykinase (ATP): pckA (I6G31_10085).

Name of this pathway: Citrate cycle (TCA cycle) - Proteus penneri
KEGG pathway ppee00020
Class: Metabolism > Carbohydrate metabolism

The citrate cycle (TCA cycle, Krebs cycle) is an important aerobic pathway for the final steps of the oxidation of carbohydrates and fatty acids. The cycle starts with acetyl-CoA, the activated form of acetate, derived from glycolysis and pyruvate oxidation for carbohydrates and from beta oxidation of fatty acids. The two-carbon acetyl group in acetyl-CoA is transferred to the four-carbon compound of oxaloacetate to form the six-carbon compound of citrate. In a series of reactions two carbons in citrate are oxidized to CO2 and the reaction pathway supplies NADH for use in the oxidative phosphorylation and other metabolic processes. The pathway also supplies important precursor metabolites including 2-oxoglutarate. At the end of the cycle the remaining four-carbon part is transformed back to oxaloacetate. According to the genome sequence data, many organisms seem to lack genes for the full cycle, but contain genes for specific segments.

Modules complete in this genome:
* Citrate cycle, first carbon oxidation, oxaloacetate => 2-oxoglutarate (M00010)
* Citrate cycle, second carbon oxidation, 2-oxoglutarate => oxaloacetate (M00011)
* Gluconeogenesis, oxaloacetate => fructose-6P (M00003)
* Citrate cycle (TCA cycle, Krebs cycle) (M00009)
* Pyruvate oxidation, pyruvate => acetyl-CoA (M00307)
